# Inositol phosphate metabolism - Clostridium sp. AWRP
KEGG pathway clos00562
Organism: Clostridium sp. AWRP (Prokaryotes > Bacteria > Clostridia > Clostridium)
Genes are placed on KEGG's reference pathway by orthology. The organism may not use every step.
Class: Metabolism > Carbohydrate metabolism

## Reactions
* 1-Phosphatidyl-D-myo-inositol => Inositol 1-phosphate. 1-Phosphatidyl-D-myo-inositol + H2O <=> Inositol 1-phosphate + 1,2-Diacyl-sn-glycerol (R03332, EC 3.1.4.3). Catalysed by phospholipase C: DMR38_11350.
* Glycerone phosphate => D-Glyceraldehyde 3-phosphate. D-Glyceraldehyde 3-phosphate <=> Glycerone phosphate (R01015, EC 5.3.1.1). Catalysed by triosephosphate isomerase (TIM): DMR38_19510, DMR38_19735.
* scyllo-Inositol <=> 2,4,6/3,5-Pentahydroxycyclohexanone. scyllo-Inositol + NADP+ <=> 2,4,6/3,5-Pentahydroxycyclohexanone + NADPH + H+ (R09954, EC 1.1.1.-). Catalysed by scyllo-inositol 2-dehydrogenase (NADP+): DMR38_13470.
